Nitrate reduction (assimilation) in Bremerella alba

Class: Nitrogen metabolism. Proteins placed by automatic annotation (unreviewed entries).

Other members. Genes: nasD (HOV93_31050, A0A7V8V6S5)
